Target: SPMIP9
Organism: Homo sapiens
Evidence: text mining, prediction, high-throughput screens or automatic expansion of pathway diagrams; not curated as such by hand
Identifier: Q96LM6
Protein name: Protein SPMIP9

Text-mined or predicted regulation:
1. Transcription factors without a cited paper, each regulates transcription of SPMIP9: FOS, FOXA1, GATA3, SOX2, TFAP2C, TP53 [PAZAR, DoRothEA confidence D]